# Propanoate metabolism - Yarrowia lipolytica
KEGG pathway yli00640
Organism: Yarrowia lipolytica (Eukaryotes > Fungi > Ascomycetes > Dipodascomycetes)
Projected from a reference pathway through KEGG orthologs, so not all of it need apply to this organism.
Class: Metabolism > Carbohydrate metabolism

Malonate semialdehyde pathway, propanoyl-CoA => acetyl-CoA (module M00013, complete in this genome):
1. Propanoyl-CoA <=> Propenoyl-CoA. Propanoyl-CoA + Oxygen <=> Propenoyl-CoA + Hydrogen peroxide (R12356, EC 1.3.3.6). Catalysed by acyl-CoA oxidase: YALI2_F00214g (2907872), YALI2_B00346g (2909505), YALI2_D00649g (2910308), YALI2_E01209g (2911586), YALI2_F00431g (2912003), YALI2_E01629g (2912402).
2. Propenoyl-CoA <=> 3-Hydroxypropionyl-CoA. 3-Hydroxypropionyl-CoA <=> Propenoyl-CoA + H2O (R03045, EC 4.2.1.17, 4.2.1.-). Catalysed by enoyl-CoA hydratase: YALI2_C00330g (2906871); multifunctional beta-oxidation protein: YALI2_E01453g (2911997).
3. 3-Hydroxypropionyl-CoA => 3-Hydroxypropanoate. 3-Hydroxypropanoate + CoA <=> 3-Hydroxypropionyl-CoA + H2O (R03158, EC 3.1.2.4). Catalysed by 3-hydroxyisobutyryl-CoA hydrolase: YALI2_D00999g (2910864).
4. 3-Hydroxypropanoate <=> 3-Oxopropanoate. 3-Hydroxypropanoate + NAD+ <=> 3-Oxopropanoate + NADH + H+ (R01608, EC 1.1.1.59). Catalysed by 3-hydroxyisobutyrate/3-hydroxypropionate dehydrogenase: YALI2_F00944g (2907781).
5. 3-Oxopropanoate => Acetyl-CoA. 3-Oxopropanoate + CoA + NAD+ <=> Acetyl-CoA + CO2 + NADH + H+ (R00705, EC 1.2.1.18, 1.2.1.27). Catalysed by malonate-semialdehyde dehydrogenase (acetylating) / methylmalonate-semialdehyde dehydrogenase: YALI2_C01175g (2909116). Alternatively: 3-Oxopropanoate + CoA + NADP+ <=> Acetyl-CoA + CO2 + NADPH + H+ (R00706, EC 1.2.1.18). Catalysed by malonate-semialdehyde dehydrogenase (acetylating) / methylmalonate-semialdehyde dehydrogenase: YALI2_C01175g.

Further reactions:
2-Methylcitrate => (Z)-But-2-ene-1,2,3-tricarboxylate. 2-Methylcitrate <=> (Z)-But-2-ene-1,2,3-tricarboxylate + H2O (R04424, EC 4.2.1.79). Catalysed by 2-methylcitrate dehydratase: YALI2_F00042g (2908117).
(2S,3R)-3-Hydroxybutane-1,2,3-tricarboxylate <=> Succinate. (2S,3R)-3-Hydroxybutane-1,2,3-tricarboxylate <=> Pyruvate + Succinate (R00409, EC 4.1.3.30). Catalysed by isocitrate/methylisocitrate lyase: YALI2_E00865g (2908123), YALI2_B00186g (2909302).
Propanoyl-CoA <=> Propionyladenylate. Propionyladenylate + CoA <=> AMP + Propanoyl-CoA (R00926, EC 6.2.1.1). Catalysed by acetyl-CoA synthetase: YALI2_F00871g (2908441).
Propionyladenylate <=> Propanoate. ATP + Propanoate <=> Diphosphate + Propionyladenylate (R01354, EC 6.2.1.1). Catalysed by acetyl-CoA synthetase: YALI2_F00871g.
Thiamin diphosphate + 2-Oxobutanoate => 2-(alpha-Hydroxypropyl)thiamine diphosphate. 2-Oxobutanoate + Thiamin diphosphate <=> 2-(alpha-Hydroxypropyl)thiamine diphosphate + CO2 (R10996, EC 1.2.4.4). Catalysed by 2-oxoisovalerate dehydrogenase E1 component subunit alpha: YALI2_D00165g (2910670); 2-oxoisovalerate dehydrogenase E1 component subunit beta: YALI2_F00893g (2908627).
2-(alpha-Hydroxypropyl)thiamine diphosphate + Enzyme N6-(lipoyl)lysine <=> Enzyme N6-(S-propyldihydrolipoyl)lysine + Thiamin diphosphate (R10997, EC 1.2.4.4). Catalysed by 2-oxoisovalerate dehydrogenase E1 component subunit alpha: YALI2_D00165g; 2-oxoisovalerate dehydrogenase E1 component subunit beta: YALI2_F00893g.
Enzyme N6-(S-propyldihydrolipoyl)lysine => Enzyme N6-(dihydrolipoyl)lysine + Propanoyl-CoA. Propanoyl-CoA + Enzyme N6-(dihydrolipoyl)lysine <=> CoA + Enzyme N6-(S-propyldihydrolipoyl)lysine (R10998, EC 2.3.1.168). Catalysed by 2-oxoisovalerate dehydrogenase E2 component (dihydrolipoyl transacylase): YALI2_D00504g (2910886).
Enzyme N6-(dihydrolipoyl)lysine => Enzyme N6-(lipoyl)lysine. Enzyme N6-(dihydrolipoyl)lysine + NAD+ <=> Enzyme N6-(lipoyl)lysine + NADH + H+ (R07618, EC 1.8.1.4). Catalysed by dihydrolipoyl dehydrogenase: YALI2_D00728g (2910150).
beta-Alanine <=> 3-Oxopropanoate. beta-Alanine + 2-Oxoglutarate <=> 3-Oxopropanoate + L-Glutamate (R00908, EC 2.6.1.19). Catalysed by 4-aminobutyrate aminotransferase / (S)-3-amino-2-methylpropionate transaminase: YALI2_E01398g (2911709).
Acetyl-CoA => Malonyl-CoA. ATP + Acetyl-CoA + HCO3- <=> ADP + Orthophosphate + Malonyl-CoA (R00742, EC 6.4.1.2). Catalysed by acetyl-CoA carboxylase / biotin carboxylase 1: YALI2_C00214g (2909424).
(S)-Methylmalonate semialdehyde => Propanoyl-CoA. (S)-Methylmalonate semialdehyde + CoA + NAD+ <=> Propanoyl-CoA + CO2 + NADH + H+ (R00935, EC 1.2.1.27). Catalysed by malonate-semialdehyde dehydrogenase (acetylating) / methylmalonate-semialdehyde dehydrogenase: YALI2_C01175g.
Succinate <=> Succinyl-CoA. GTP + Succinate + CoA <=> GDP + Orthophosphate + Succinyl-CoA (R00432, EC 6.2.1.4). Catalysed by succinyl-CoA synthetase alpha subunit: YALI2_E01278g (2912694); succinyl-CoA synthetase beta subunit: YALI2_D01033g (2910652).
(S)-Lactaldehyde <=> Methylglyoxal. (S)-Lactaldehyde + NADP+ <=> Methylglyoxal + NADPH + H+ (R02260, EC 1.1.1.283). Catalysed by NADPH-dependent methylglyoxal reductase: YALI2_C00925g (2907000), YALI2_E01009g (2907995), YALI2_F00797g (2908334), YALI2_F00796g (2908335), YALI2_C00215g (2909426), YALI2_B00418g (2909903), YALI2_D00249g (2910136), YALI2_D00882g (2910361), YALI2_D00935g (2910674), YALI2_D00978g (2910793), YALI2_F00044g (90949783).

Compounds on the reference map, across all species:
Acetyl-CoA; Oxaloacetate; Succinate; Thiamin diphosphate; Malonyl-CoA; Succinyl-CoA; beta-Alanine; Propanoyl-CoA; 2-Oxobutanoate; Glycerone phosphate; Propanoate; (S)-Lactate; 3-Oxopropanoate; (S)-Lactaldehyde; Propanal; Acrylic acid; Methylglyoxal; Propane-1,2-diol; (S)-Methylmalonyl-CoA; Propynoate; Lactoyl-CoA; Propenoyl-CoA; 3-Hydroxypropanoate; (R)-Methylmalonyl-CoA; Methylmalonate; 2-Methylcitrate; beta-Alanyl-CoA; Propanoyl phosphate; (Z)-But-2-ene-1,2,3-tricarboxylate; (2S,3R)-3-Hydroxybutane-1,2,3-tricarboxylate; Hydroxyacetone; 3-Hydroxypropionyl-CoA; Propane-1-ol; Propionyladenylate; 2-Hydroxybutanoic acid; 3-Oxopropionyl-CoA; (S)-Methylmalonate semialdehyde; Enzyme N6-(lipoyl)lysine; Enzyme N6-(dihydrolipoyl)lysine; 2-(alpha-Hydroxypropyl)thiamine diphosphate; Enzyme N6-(S-propyldihydrolipoyl)lysine; 2-Methyl-trans-aconitate

Modules complete in this genome:
Malonate semialdehyde pathway, propanoyl-CoA => acetyl-CoA (M00013)

Related pathways:
Glycolysis / Gluconeogenesis; Citrate cycle (TCA cycle); Glycine, serine and threonine metabolism; Cysteine and methionine metabolism; Valine, leucine and isoleucine degradation; beta-Alanine metabolism; Pyruvate metabolism; Pantothenate and CoA biosynthesis
